Lipid metabolism > phytosterol biosynthesis > phytosterol C4-demethylation complex > methylsterol monooxygenase component SMO2
Physcomitrium patens, MapMan bin assignment (PLAZA 5.0)

Identifier: 5.5.2.2
Parent bin: Lipid metabolism > phytosterol biosynthesis > phytosterol C4-demethylation complex

Genes assigned to this bin (2):
- LOC112285210 (methylsterol monooxygenase 2-2)
- LOC112288272 (methylsterol monooxygenase 2-2)
